Organism: Flavobacterium omnivorum. Proteins placed by automatic annotation (unreviewed entries).

Sub-pathway: 2-amino-4-hydroxy-6-hydroxymethyl-7,8-dihydropteridine diphosphate from 7,8-dihydroneopterin triphosphate
Step 3 of 4: dihydroneopterin aldolase (EC 4.1.2.25). Genes: SAMN04488062_10829 (A0A1G8CMU2)
  7,8-dihydroneopterin = 6-hydroxymethyl-7,8-dihydropterin + glycolaldehyde [RHEA:10540]

Sub-pathway: 7,8-dihydrofolate from 2-amino-4-hydroxy-6-hydroxymethyl-7,8-dihydropteridine diphosphate and 4-aminobenzoate
Step 1 of 2: dihydropteroate synthase (EC 2.5.1.15). Genes: SAMN04488062_11431 (A0A1G8F5I9)
  (7,8-dihydropterin-6-yl)methyl diphosphate + 4-aminobenzoate = 7,8-dihydropteroate + diphosphate [RHEA:19949]

Sub-pathway: 5,6,7,8-tetrahydrofolate from 7,8-dihydrofolate
Step 1 of 1: dihydrofolate reductase (EC 1.5.1.3). Genes: SAMN04488062_10390 (A0A1G7Y6S7)
  (6S)-5,6,7,8-tetrahydrofolate + NADP(+) = 7,8-dihydrofolate + NADPH + H(+) [RHEA:15009]

Not placed at a step:
Other members. Genes: SAMN04488062_101365 (A0A1G7W838)

Pathway: tetrahydrofolate biosynthesis (cofactor biosynthesis) in Flavobacterium omnivorum.
